Pyruvate metabolism in Mycoplasma anseris ATCC 49234
Subsystem of EMBL GEMs Mycoplasma anseris ATCC 49234, a genome-scale metabolic model of Mycoplasma anseris ATCC 49234. It holds 3 reactions and 1 gene.
The model file names no subsystems; reactions are grouped by the subsystem or pathway that their identifiers have in BiGG, VMH, KEGG or MetaCyc, so a group may be only a fragment of its pathway.

reaction | equation | compartment | EC | gene rule | PMID
Acetate kinase | Acetate + ATP <-> Acetyl phosphate + ADP | cytosol | 2.7.2.15 | WP_033179023.1 | -
Acetyl-CoA synthetase | Acetate + ATP + CoA -> Acetyl-CoA + AMP + Diphosphate | cytosol | 6.2.1.1 | - | -
Pyruvate Oxidase (2) | H+ + H2O + 1.5 O2 + Phosphate + Pyruvate -> Acetyl phosphate + CO2 + 2 Hydrogen peroxide | cytosol | - | - | -